Pathway: Chlorocyclohexane and chlorobenzene degradation - Cellvibrio japonicus
KEGG pathway cja00361
Organism: Cellvibrio japonicus (Prokaryotes > Bacteria > other Gammaproteobacteria > Cellvibrio)
The steps and any description are KEGG's general ones. This genome's genes are matched to them by orthology.
Class: Metabolism > Xenobiotics biodegradation and metabolism

Reactions
- 2,5-Dichloro-carboxymethylenebut-2-en-4-olide => 2,5-Dichloro-4-oxohex-2-enedioate. 2,5-Dichloro-carboxymethylenebut-2-en-4-olide + H2O <=> 2,5-Dichloro-4-oxohex-2-enedioate (R06835, EC 3.1.1.45). Catalysed by carboxymethylenebutenolidase: CJA_1059, CJA_2039.
- cis-2-Chloro-4-carboxymethylenebut-2-en-1,4-olide => 2-Chloromaleylacetate. cis-2-Chloro-4-carboxymethylenebut-2-en-1,4-olide + H2O <=> 2-Chloromaleylacetate (R05511, EC 3.1.1.45). Catalysed by carboxymethylenebutenolidase: CJA_1059, CJA_2039.
- trans-4-Carboxymethylenebut-2-en-4-olide => 2-Maleylacetate. trans-4-Carboxymethylenebut-2-en-4-olide + H2O <=> 2-Maleylacetate (R06838, EC 3.1.1.45). Catalysed by carboxymethylenebutenolidase: CJA_1059, CJA_2039.
- cis-4-Carboxymethylenebut-2-en-4-olide => 2-Maleylacetate. cis-4-Carboxymethylenebut-2-en-4-olide + H2O <=> 2-Maleylacetate (R03893, EC 3.1.1.45). Catalysed by carboxymethylenebutenolidase: CJA_1059, CJA_2039.
- Protoanemonin => cis-Acetylacrylate. Protoanemonin + H2O <=> cis-Acetylacrylate (R05510, EC 3.1.1.45). Catalysed by carboxymethylenebutenolidase: CJA_1059, CJA_2039.
- 2,3,5-Trichlorodienelactone => 2,3,5-Trichloromaleylacetate. 2,3,5-Trichlorodienelactone + H2O <=> 2,3,5-Trichloromaleylacetate (R09136, EC 3.1.1.45). Catalysed by carboxymethylenebutenolidase: CJA_1059, CJA_2039.
